Pentose phosphate pathway in Kozakia baliensis DSM 14400

Genome GCF_001787335.1 (Alphaproteobacteria); 7 of 8 orthologous groups present.

- Zwf, Glucose-6-phosphate dehydrogenase (COG0364; EC 1.1.1.49): A0U89_RS00945 (WP_070401779.1, 512 aa), A0U89_RS03140 (WP_070402074.1, 514 aa), A0U89_RS08205 (WP_070402795.1, 489 aa)
- Pgl, 6-phosphogluconolactonase (COG0363; EC 3.1.1.31): A0U89_RS03150 (WP_070402076.1, 246 aa), A0U89_RS15605 (WP_070404179.1, 254 aa)
- Rpe, Ribulose-5-phosphate 3-epimerase (COG0036; EC 5.1.3.1): A0U89_RS02550 (WP_070402000.1, 224 aa)
- RpiA, Ribose 5-phosphate isomerase A (COG0120; EC 5.3.1.6): A0U89_RS03155 (WP_227004266.1, 242 aa)
- RpiB, Ribose 5-phosphate isomerase B (COG0698; EC 5.3.1.6): A0U89_RS08590 (WP_070402843.1, 159 aa)
- TktA, Transketolase (COG0021; EC 2.2.1.1): A0U89_RS03125 (WP_264371598.1, 669 aa)
- TalB, Transaldolase (COG0176; EC 2.2.1.2): A0U89_RS03130 (WP_070402072.1, 955 aa), A0U89_RS04575 (WP_070402269.1, 383 aa)
Not found in this genome: Gnd (COG0362)
